Organism: Arabidopsis lyrata
Source: PlantRegMap
Method: promoter motif matches that lie in conserved elements or pass the FunTFBS conservation filter

Targets with a functional binding site (FunTFBS) (24):
313253, 333019, 334514, 472055, 480895, 482845, 485131, 486805, 489075, 489446, 491342, 495994, 496128, 496889, 899338, 907929, 911649, 913172, 920055, 920472, 922444, 927173, 947013, 950741

Targets with a motif in a conserved element (163):
312568, 313173, 315258, 317933, 321961, 322756, 327414, 331197, 332615, 333231, 339498, 343503, 344701, 350216, 351825, 354592, 354595, 470975, 471010, 471366, 471892, 472100, 472549, 472587, 472926,
473255, 473640, 474675, 474686, 474787, 475360, 475783, 475817, 475922, 475937, 476090, 476801, 477133, 477443, 477942, 478195, 478262, 478263, 478290, 478291, 479536, 479577, 479599, 479786, 481065,
481185, 481876, 483695, 483746, 484806, 485482, 486048, 486759, 487124, 487175, 487557, 487981, 488158, 488305, 488508, 489147, 489814, 490023, 490115, 490118, 490882, 491107, 491758, 492324, 492418,
492757, 493170, 493559, 494596, 494938, 495261, 495839, 496158, 496470, 496927, 497279, 889417, 890287, 890818, 891201, 891424, 895427, 898036, 898458, 899984, 900057, 901436, 906179, 908158, 908290,
910979, 911231, 912154, 913857, 915862, 918607, 919182, 919426, 921175, 921319, 921381, 921743, 921905, 922589, 923122, 923155, 926235, 926904, 927040, 928475, 928542, 928882, 930508, 931116, 931135,
931549, 931554, 931690, 932005, 932330, 932731, 934940, 935565, 936829, 937406, 937924, 937985, 937986, 938801, 938802, 938803, 939402, 940554, 941053, 941065, 941436, 941626, 941933, 942195, 943255,
943386, 944156, 944486, 945045, 945603, 945987, 946606, 946749, 949711, 950042, 950749, 951545, 951631

Regulon: 939838 targets
